Chloroalkane and chloroalkene degradation - Neisseria zalophi
KEGG pathway nzl00625
Organism: Neisseria zalophi (Prokaryotes > Bacteria > Betaproteobacteria > Neisseria)
Projected from a reference pathway through KEGG orthologs, so not all of it need apply to this organism.
Class: Metabolism > Xenobiotics biodegradation and metabolism

## Reactions
Chloroacetaldehyde => Chloroacetic acid. Chloroacetaldehyde + NAD+ + H2O <=> Chloroacetic acid + NADH + H+ (R05286, EC 1.2.1.3). Catalysed by aldehyde dehydrogenase (NAD+): D0T92_10180.
trans-3-Chloro-2-propene-1-ol => trans-3-Chloroallyl aldehyde. trans-3-Chloro-2-propene-1-ol + NAD+ <=> trans-3-Chloroallyl aldehyde + NADH + H+ (R05233, EC 1.1.1.1). Catalysed by alcohol dehydrogenase: D0T92_08655.
trans-3-Chloroallyl aldehyde => trans-3-Chloroacrylic acid. trans-3-Chloroallyl aldehyde + H2O <=> trans-3-Chloroacrylic acid + 2 H+ (R05237, EC 1.2.1.3). Catalysed by aldehyde dehydrogenase (NAD+): D0T92_10180.
cis-3-Chloro-2-propene-1-ol => cis-3-Chloroallyl aldehyde. cis-3-Chloro-2-propene-1-ol + NAD+ <=> cis-3-Chloroallyl aldehyde + NADH + H+ (R05234, EC 1.1.1.1). Catalysed by alcohol dehydrogenase: D0T92_08655.
cis-3-Chloroallyl aldehyde => cis-3-Chloroacrylic acid. cis-3-Chloroallyl aldehyde + H2O <=> cis-3-Chloroacrylic acid + 2 H+ (R05238, EC 1.2.1.3). Catalysed by aldehyde dehydrogenase (NAD+): D0T92_10180.

## Compounds on the reference map, across all species
CO2; Acetyl-CoA; Glyoxylate; Formate; Formaldehyde; Acetaldehyde; Glycolate; Oxalate; 3-Oxopropanoate; CO; Ethylene glycol; Acetylene; Dichloromethane; Ethylene; Ethylene oxide; trans-1,3-Dichloropropene; cis-1,3-Dichloropropene; trans-3-Chloro-2-propene-1-ol; cis-3-Chloro-2-propene-1-ol; trans-3-Chloroallyl aldehyde; trans-3-Chloroacrylic acid; cis-3-Chloroacrylic acid; 1,2-Dichloroethane; 2-Chloroethanol; Chloroacetaldehyde; Chloroacetic acid; Tetrachloroethene; Trichloroethene; trans-1,2-Dichloroethene; cis-1,2-Dichloroethene; Vinyl chloride; Trichloroethanol; TCE epoxide; Dichloroacetate; Trichloroacetate; Chloral; cis-3-Chloroallyl aldehyde; 1,1,1-Trichloroethane; 1,1-Dichloroethane; Chloroethane; Chloroethylene oxide; 2-Hydroxyethyl-CoM; 2-Chloro-2-hydroxyethyl-CoM

## Related pathways
Pyruvate metabolism; Glyoxylate and dicarboxylate metabolism; Methane metabolism
